A KEGG organism pathway
Organism: Trypanosoma brucei brucei (Eukaryotes > Protists > Euglenozoa > Kinetoplasts)
Genes are placed on KEGG's reference pathway by orthology. The organism may not use every step.

[Genes]
* Tb927.4.2480: 8-oxoguanine DNA glycosylase, putative [K03660; EC 3.2.2.-, 4.2.99.18]
* Tb11.01.3910: endonuclease III, putative [K10773; EC 3.2.2.-, 4.2.99.18]
* Tb10.61.2910: uracil-DNA glycosylase, putative [K03648; EC 3.2.2.27]
* Tb11.01.3270: A/G-specific adenine glycosylase, putative [K03575; EC 3.2.2.31]
* Tb927.8.5510: apurinic/apyrimidinic endonuclease, putative [K10771; EC 3.1.11.2]
* Tb927.6.1580: polynucleotide kinase 3'-phosphatase, putative [K08073; EC 3.1.3.32, 2.7.1.78]
* Tb927.2.5750: tyrosyl-DNA Phosphodiesterase (Tdp1), putative [K10862; EC 3.1.4.-]
* Tb927.5.2780: mitochondrial DNA polymerase beta [K02330; EC 2.7.7.7, 4.2.99.-]
* Tb927.5.2790: mitochondrial DNA polymerase beta-PAK [K02330; EC 2.7.7.7, 4.2.99.-]
* Tb927.3.3710: hypothetical protein, conserved [K10863; EC 3.6.1.70, 3.6.1.71, 3.6.1.72]
* Tb927.2.1800: DNA polymerase delta catalytic subunit, putative [K02327; EC 2.7.7.7]
* Tb927.3.1130: DNA polymerase delta subunit 2, putative [K02328]
* Tb09.211.1820: DNA polymerase epsilon catalytic subunit, putative [K02324; EC 2.7.7.7]
* Tb09.244.2820: DNA polymerase epsilon subunit B, putative [K02325; EC 2.7.7.7]
* Tb09.160.3710: proliferative cell nuclear antigen [K04802]
* Tb11.02.3360: replication factor C subunit 1 [K10754]
* Tb927.6.3890: replication factor C, subunit 2, putative [K10755]
* Tb11.01.1310: replication factor C subunit 4 [K10755]
* Tb09.211.3310: replication factor C subunit 3 [K10756]
* Tb10.6k15.2550: replication factor C subunit 5 [K10756]
* Tb927.3.830: flap endonuclease-1 (FEN-1), putative [K04799; EC 3.1.-.-]
* Tb927.6.4780: DNA ligase I, putative [K10747; EC 6.5.1.1, 6.5.1.6, 6.5.1.7]

This pathway is Base excision repair - Trypanosoma brucei brucei.
KEGG pathway tbr03410
Class: Genetic Information Processing > Replication and repair

Base excision repair (BER) is the predominant DNA damage repair pathway for the processing of small base lesions, derived from oxidation and alkylation damages. BER is normally defined as DNA repair initiated by lesion-specific DNA glycosylases and completed by either of the two sub-pathways: short-patch BER where only one nucleotide is replaced and long-patch BER where 2-13 nucleotides are replaced. Each sub-pathway of BER relies on the formation of protein complexes that assemble at the site of the DNA lesion and facilitate repair in a coordinated fashion. This process of complex formation appears to provide an increase in specificity and efficiency to the BER pathway, thereby facilitating the maintenance of genome integrity by preventing the accumulation of highly toxic repair intermediates.
